# Lipid metabolism > lipid degradation > fatty acid degradation > glyoxylate cycle > acetate-malate shunt

Organism: Zostera marina
Source: MapMan bin assignment (PLAZA 5.0)

Lipid metabolism > lipid degradation > fatty acid degradation > glyoxylate cycle > acetate-malate shunt > peroxisomal acetyl-CoA synthetase (ACN/BZU) (1):
Zosma06g21680

Identifier: 5.7.3.6.6
Parent bin: Lipid metabolism > lipid degradation > fatty acid degradation > glyoxylate cycle
Child terms with annotated genes: Lipid metabolism > lipid degradation > fatty acid degradation > glyoxylate cycle > acetate-malate shunt > peroxisomal acetyl-CoA synthetase (ACN/BZU) (1)
